A KEGG organism pathway
Organism: Galeopterus variegatus (Sunda flying lemur) (Eukaryotes > Animals > Mammals > Dermoptera) (part 1 of 2)
Genes are placed on KEGG's reference pathway by orthology. The organism may not use every step.

Interactions and regulation (reference wiring, genes placed by orthology)
  103594564 [OLFR] group (103594564 [OLFR], 103594571 [OLFR], 103601172 [OLFR], 103601176 [OLFR], 103608637 [OLFR], 103608639 [OLFR], 103608640 [OLFR], 103608648 [OLFR], 103608649 [OLFR], 103608650 [OLFR], 103608719 [OLFR], 103608749 [OLFR], 103608750 [OLFR], 103608751 [OLFR], 103608752 [OLFR], 103608796 [OLFR], 103608813 [OLFR], 103608822 [OLFR], 103608823 [OLFR], 103608825 [OLFR], 103608845 [OLFR], 103608846 [OLFR], 103608847 [OLFR], 103608848 [OLFR], 103608869 [OLFR], 103608871 [OLFR], 103608873 [OLFR], 103608874 [OLFR], 103608884 [OLFR], 103608885 [OLFR], 103608886 [OLFR], 103608888 [OLFR], 103608952 [OLFR], 103608956 [OLFR], 103608957 [OLFR], 103608993 [OLFR], 103608994 [OLFR], 103609036 [OLFR], 103609037 [OLFR], 103609038 [OLFR], 103609048 [OLFR], 103609049 [OLFR], 103609051 [OLFR], 103609064 [OLFR], 103609065 [OLFR], 103609066 [OLFR], 103609067 [OLFR], 103609135 [OLFR], 103609136 [OLFR], 103609137 [OLFR], 103609138 [OLFR], 103609142 [OLFR], 103609144 [OLFR], 103609146 [OLFR], 103609147 [OLFR], 103609149 [OLFR], 103609151 [OLFR], 103609152 [OLFR], 103609153 [OLFR], 103588438 [OLFR], 103588439 [OLFR], 103588440 [OLFR], 103594816 [OLFR], 103601617 [OLFR], 103601620 [OLFR], 103601621 [OLFR], 103601622 [OLFR], 103601834 [OLFR], 103601835 [OLFR], 103601838 [OLFR], 103601839 [OLFR], 103601840 [OLFR], 103601841 [OLFR], 103601845 [OLFR], 103601846 [OLFR], 103601847 [OLFR], 103609181 [OLFR], 103609195 [OLFR], 103609196 [OLFR], 103609226 [OLFR], 103609228 [OLFR], 103609229 [OLFR], 103609247 [OLFR], 103609248 [OLFR], 103609249 [OLFR], 103609250 [OLFR], 103609278 [OLFR], 103609279 [OLFR], 103609280 [OLFR], 103609281 [OLFR], 103609313 [OLFR], 103609350 [OLFR], 103609414 [OLFR], 103609415 [OLFR], 103609426 [OLFR], 103609427 [OLFR], 103609428 [OLFR], 103609429 [OLFR], 103609479 [OLFR], 103609516 [OLFR], 103609528 [OLFR], 103609547 [OLFR], 103609548 [OLFR], 103609550 [OLFR], 103609574 [OLFR], 103609579 [OLFR], 103609589 [OLFR], 103609591 [OLFR], 103609592 [OLFR], 103609621 [OLFR], 103609625 [OLFR], 103609641 [OLFR], 103609642 [OLFR], 103609662 [OLFR], 103609663 [OLFR], 103609664 [OLFR], 103609665 [OLFR], 103609666 [OLFR], 103609695 [OLFR], 103588869 [OLFR], 103601890 [OLFR], 103601891 [OLFR], 103601892 [OLFR], 103601893 [OLFR], 103601894 [OLFR], 103601895 [OLFR], 103601898 [OLFR], 103601899 [OLFR], 103601900 [OLFR], 103601996 [OLFR], 103602000 [OLFR], 103602001 [OLFR], 103602004 [OLFR], 103602022 [OLFR], 103602273 [OLFR], 103609711 [OLFR], 103609754 [OLFR], 103609756 [OLFR], 103609757 [OLFR], 103609791 [OLFR], 103609808 [OLFR], 103609837 [OLFR], 103609838 [OLFR], 103609857 [OLFR], 103609875 [OLFR], 103609876 [OLFR], 103609877 [OLFR], 103609886 [OLFR], 103609888 [OLFR], 103609889 [OLFR], 103609892 [OLFR], 103609897 [OLFR], 103609935 [OLFR], 103609936 [OLFR], 103609937 [OLFR], 103609972 [OLFR], 103609973 [OLFR], 103609974 [OLFR], 103609975 [OLFR], 103609990 [OLFR], 103609991 [OLFR], 103609992 [OLFR], 103610014 [OLFR], 103610030 [OLFR], 103610031 [OLFR], 103610033 [OLFR], 103610034 [OLFR], 103610074 [OLFR], 103610075 [OLFR], 103610078 [OLFR], 103610106 [OLFR], 103610107 [OLFR], 103610108 [OLFR], 103610147 [OLFR], 103610148 [OLFR], 103610149 [OLFR], 103610150 [OLFR], 103610151 [OLFR], 103610178 [OLFR], 103610200 [OLFR], 103610201 [OLFR], 103610205 [OLFR], 103610206 [OLFR], 103610210 [OLFR], 103610233 [OLFR], 103610234 [OLFR], 103610250 [OLFR], 103610256 [OLFR], 103610257 [OLFR], 103581100 [OLFR], 103581102 [OLFR], 103581104 [OLFR], 103581105 [OLFR], 103581117 [OLFR], 103581123 [OLFR], 103581128 [OLFR], 103581130 [OLFR], 103581163 [OLFR], 103581169 [OLFR], 103581183 [OLFR], 103581184 [OLFR], 103581185 [OLFR], 103581186 [OLFR], 103581187 [OLFR], 103581192 [OLFR], 103581204 [OLFR], 103581205 [OLFR], 103581210 [OLFR], 103581232 [OLFR], 103581233 [OLFR], 103581261 [OLFR], 103581263 [OLFR], 103581331 [OLFR], 103581332 [OLFR], 103581341 [OLFR], 103581342 [OLFR], 103581349 [OLFR], 103581350 [OLFR], 103581361 [OLFR], 103581375 [OLFR], 103581380 [OLFR], 103581394 [OLFR], 103581395 [OLFR], 103581396 [OLFR], 103581400 [OLFR], 103581407 [OLFR], 103581408 [OLFR], 103581410 [OLFR], 103581411 [OLFR], 103581412 [OLFR], 103602537 [OLFR], 103602538 [OLFR], 103602541 [OLFR], 103602648 [OLFR], 103602650 [OLFR], 103602651 [OLFR], 103602652 [OLFR], 103602654 [OLFR], 103602655 [OLFR], 103602691 [OLFR], 103602692 [OLFR], 103602693 [OLFR], 103602694 [OLFR], 103602695 [OLFR], 103602696 [OLFR], 103602697 [OLFR], 103610263 [OLFR], 103610300 [OLFR], 103610324 [OLFR], 103610325 [OLFR], 103610326 [OLFR], 103610338 [OLFR], 103610339 [OLFR], 103610341 [OLFR], 103610367 [OLFR], 103610368 [OLFR], 103610369 [OLFR], 103610370 [OLFR], 103610376 [OLFR], 103610411 [OLFR], 103610412 [OLFR], 103610428 [OLFR], 103610429 [OLFR], 103610430 [OLFR], 103610464 [OLFR], 103610465 [OLFR], 103610495 [OLFR], 103610496 [OLFR], 103610497 [OLFR], 103610500 [OLFR], 103610502 [OLFR], 103610520 [OLFR], 103610532 [OLFR], 103610533 [OLFR], 103610551 [OLFR], 103610552 [OLFR], 103610553 [OLFR], 103610554 [OLFR], 103610557 [OLFR], 103610567 [OLFR], 103610589 [OLFR], 103610619 [OLFR], 103610623 [OLFR], 103610637 [OLFR], 103610655 [OLFR], 103610687 [OLFR], 103610699 [OLFR], 103610719 [OLFR], 103610720 [OLFR], 103610721 [OLFR], 103610725 [OLFR], 103610727 [OLFR], 103610730 [OLFR], 103610731 [OLFR], 103610751 [OLFR], 103610752 [OLFR], 103610753 [OLFR], 103610775 [OLFR], 103610791 [OLFR], 103610830 [OLFR], 103610848 [OLFR], 103610853 [OLFR], 103581426 [OLFR], 103581463 [OLFR], 103581489 [OLFR], 103581490 [OLFR], 103581491 [OLFR], 103581512 [OLFR], 103581524 [OLFR], 103581536 [OLFR], 103581538 [OLFR], 103581545 [OLFR], 103581558 [OLFR], 103581569 [OLFR], 103581570 [OLFR], 103581573 [OLFR], 103581577 [OLFR], 103581589 [OLFR], 103581590 [OLFR], 103581602 [OLFR], 103581603 [OLFR], 103581611 [OLFR], 103581618 [OLFR], 103581630 [OLFR], 103581648 [OLFR], 103581664 [OLFR], 103581665 [OLFR], 103581668 [OLFR], 103581669 [OLFR], 103581670 [OLFR], 103581675 [OLFR], 103581686 [OLFR], 103581687 [OLFR], 103581688 [OLFR], 103581696 [OLFR], 103581701 [OLFR], 103581702 [OLFR], 103581710 [OLFR], 103581711 [OLFR], 103581713 [OLFR], 103581718 [OLFR], 103581729 [OLFR], 103581757 [OLFR], 103581759 [OLFR], 103581777 [OLFR], 103581789 [OLFR], 103581799 [OLFR], 103581818 [OLFR], 103581824 [OLFR], 103581841 [OLFR], 103581842 [OLFR], 103581843 [OLFR], 103581847 [OLFR], 103581892 [OLFR], 103581908 [OLFR], 103581909 [OLFR], 103581925 [OLFR], 103581930 [OLFR], 103581933 [OLFR], 103581934 [OLFR], 103581943 [OLFR], 103581955 [OLFR], 103581961 [OLFR], 103581963 [OLFR], 103581973 [OLFR], 103581975 [OLFR], 103581984 [OLFR], 103581991 [OLFR], 103582000 [OLFR], 103582013 [OLFR], 103582020 [OLFR], 103582034 [OLFR], 103582037 [OLFR], 103582040 [OLFR], 103589366 [OLFR], 103589367 [OLFR], 103589368 [OLFR], 103589369 [OLFR], 103589370 [OLFR], 103589371 [OLFR], 103589372 [OLFR], 103589373 [OLFR], 103589502 [OLFR], 103589508 [OLFR], 103589509 [OLFR], 103603022 [OLFR], 103603023 [OLFR], 103603024 [OLFR], 103603027 [OLFR], 103603074 [OLFR], 103610862 [OLFR], 103610872 [OLFR], 103610885 [OLFR], 103610909 [OLFR], 103610916 [OLFR], 103610917 [OLFR], 103610940 [OLFR], 103610955 [OLFR], 103610974 [OLFR], 103610975 [OLFR], 103610987 [OLFR], 103610998 [OLFR], 103610999 [OLFR], 103611016 [OLFR], 103611037 [OLFR], 103611038 [OLFR], 103611041 [OLFR], 103611048 [OLFR], 103611049 [OLFR], 103611058 [OLFR], 103611059 [OLFR], 103611060 [OLFR], 103611062 [OLFR], 103582041 [OLFR], 103582049 [OLFR], 103582055 [OLFR], 103582088 [OLFR], 103582092 [OLFR], 103582095 [OLFR], 103582101 [OLFR], 103582103 [OLFR], 103582105 [OLFR], 103582114 [OLFR], 103582115 [OLFR], 103582126 [OLFR], 103582127 [OLFR], 103582142 [OLFR], 103582151 [OLFR], 103582163 [OLFR], 103582166 [OLFR], 103582191 [OLFR], 103582196 [OLFR], 103582197 [OLFR], 103582198 [OLFR], 103582217 [OLFR], 103582223 [OLFR], 103582227 [OLFR], 103582230 [OLFR], 103582233 [OLFR], 103582237 [OLFR], 103582250 [OLFR], 103582252 [OLFR], 103582253 [OLFR], 103582270 [OLFR], 103582271 [OLFR], 103582274 [OLFR], 103582275 [OLFR], 103582297 [OLFR], 103582312 [OLFR], 103582314 [OLFR], 103582322 [OLFR], 103582352 [OLFR], 103582362 [OLFR], 103582365 [OLFR], 103582405 [OLFR], 103582417 [OLFR], 103582469 [OLFR], 103582474 [OLFR], 103582476 [OLFR], 103582483 [OLFR], 103582499 [OLFR], 103582502 [OLFR], 103582515 [OLFR], 103582526 [OLFR], 103582556 [OLFR], 103582570 [OLFR], 103582581 [OLFR], 103582590 [OLFR], 103582592 [OLFR], 103582603 [OLFR], 103582609 [OLFR], 103582620 [OLFR], 103582661 [OLFR], 103582663 [OLFR], 103582677 [OLFR], 103582678 [OLFR], 103582681 [OLFR], 103582688 [OLFR], 103582689 [OLFR], 103582719 [OLFR], 103582732 [OLFR], 103582739 [OLFR], 103582740 [OLFR], 103582757 [OLFR], 103582758 [OLFR], 103596314 [OLFR], 103596326 [OLFR], 103596352 [OLFR], 103596356 [OLFR], 103603285 [OLFR], 103603286 [OLFR], 103603354 [OLFR], 103603388 [OLFR], 103603594 [OLFR], 103603600 [OLFR], 103603602 [OLFR], 103603603 [OLFR], 103603605 [OLFR], 103582765 [OLFR], 103582768 [OLFR], 103582774 [OLFR], 103582795 [OLFR], 103582817 [OLFR], 103582833 [OLFR], 103582840 [OLFR], 103582841 [OLFR], 103582845 [OLFR], 103582859 [OLFR], 103582864 [OLFR], 103582870 [OLFR], 103582902 [OLFR], 103582903 [OLFR], 103582904 [OLFR], 103582919 [OLFR], 103582920 [OLFR], 103582928 [OLFR], 103582937 [OLFR], 103582939 [OLFR], 103582943 [OLFR], 103582945 [OLFR], 103582947 [OLFR], 103582948 [OLFR], 103582952 [OLFR], 103582987 [OLFR], 103583050 [OLFR], 103583051 [OLFR], 103583052 [OLFR], 103583053 [OLFR], 103583085 [OLFR], 103583086 [OLFR], 103583102 [OLFR], 103583104 [OLFR], 103583112 [OLFR], 103583118 [OLFR], 103583141 [OLFR], 103583149 [OLFR], 103583166 [OLFR], 103583194 [OLFR], 103583195 [OLFR], 103583239 [OLFR], 103583262 [OLFR], 103583266 [OLFR], 103583269 [OLFR], 103583351 [OLFR], 103583381 [OLFR], 103583385 [OLFR], 103583391 [OLFR], 103583431 [OLFR], 103583442 [OLFR], 103583470 [OLFR], 103583475 [OLFR], 103583487 [OLFR], 103583520 [OLFR], 103583533 [OLFR], 103583583 [OLFR], 103583600 [OLFR], 103583607 [OLFR], 103583619 [OLFR], 103583620 [OLFR], 103583625 [OLFR], 103590281 [OLFR], 103590305 [OLFR], 103590312 [OLFR], 103603708 [OLFR], 103603712 [OLFR], 103603900 [OLFR], 103603948 [OLFR], 103603949 [OLFR], 103603950 [OLFR], 103604052 [OLFR], 103604055 [OLFR], 103604056 [OLFR], 103604057 [OLFR], 103604061 [OLFR], 103604062 [OLFR], 103604063 [OLFR], 103604180 [OLFR], 103604181 [OLFR], 103604184 [OLFR], 103604185 [OLFR], 103604186 [OLFR], 103604187 [OLFR], 103604188 [OLFR], 103604189 [OLFR], 103604190 [OLFR], 103583641 [OLFR], 103583679 [OLFR], 103583694 [OLFR], 103583722 [OLFR], 103583744 [OLFR], 103583751 [OLFR], 103583756 [OLFR], 103583760 [OLFR], 103583806 [OLFR], 103583854 [OLFR], 103583876 [OLFR], 103583902 [OLFR], 103583906 [OLFR], 103583907 [OLFR], 103583945 [OLFR], 103583948 [OLFR], 103583953 [OLFR], 103583995 [OLFR], 103584000 [OLFR], 103584041 [OLFR], 103584058 [OLFR], 103584059 [OLFR], 103584142 [OLFR], 103584150 [OLFR], 103584200 [OLFR], 103584215 [OLFR], 103584218 [OLFR], 103584263 [OLFR], 103584281 [OLFR], 103584282 [OLFR], 103584297 [OLFR], 103584321 [OLFR], 103584331 [OLFR], 103584332 [OLFR], 103584339 [OLFR], 103584356 [OLFR], 103584357 [OLFR], 103584378 [OLFR], 103584395 [OLFR], 103584411 [OLFR], 103584425 [OLFR], 103584446 [OLFR], 103584518 [OLFR], 103584530 [OLFR], 103584532 [OLFR], 103584556 [OLFR], 103584579 [OLFR], 103584590 [OLFR], 103584636 [OLFR], 103584651 [OLFR], 103584653 [OLFR], 103584663 [OLFR], 103584665 [OLFR], 103584669 [OLFR], 103584671 [OLFR], 103584672 [OLFR], 103584676 [OLFR], 103584689 [OLFR], 103590815 [OLFR], 103590816 [OLFR], 103604341 [OLFR], 103604342 [OLFR], 103604344 [OLFR], 103604345 [OLFR], 103604347 [OLFR], 103604348 [OLFR], 103604349 [OLFR], 103604421 [OLFR], 103604433 [OLFR], 103604458 [OLFR], 103604459 [OLFR], 103604460 [OLFR], 103604491 [OLFR], 103604529 [OLFR], 103604530 [OLFR], 103604594 [OLFR], 103584720 [OLFR], 103584726 [OLFR], 103584727 [OLFR], 103584766 [OLFR], 103584792 [OLFR], 103597712 [OLFR], 103604719 [OLFR], 103604720 [OLFR], 103604721 [OLFR], 103604724 [OLFR], 103604725 [OLFR], 103604726 [OLFR], 103604727 [OLFR], 103604729 [OLFR], 103604730 [OLFR], 103604731 [OLFR], 103604733 [OLFR], 103604791 [OLFR], 103604840 [OLFR], 103604841 [OLFR], 103604842 [OLFR], 103604845 [OLFR], 103604846 [OLFR], 103604927 [OLFR], 103604928 [OLFR], 103604929 [OLFR], 103604930 [OLFR], 103604931 [OLFR], 103604932 [OLFR], 103604933 [OLFR], 103604934 [OLFR], 103604935 [OLFR], 103604936 [OLFR], 103604956 [OLFR], 103604957 [OLFR], 103604958 [OLFR], 103604959 [OLFR], 103605102 [OLFR], 103605103 [OLFR], 103605104 [OLFR], 103605105 [OLFR], 103605106 [OLFR], 103605107 [OLFR], 103605108 [OLFR], 103605109 [OLFR], 103605110 [OLFR], 103605111 [OLFR], 103605112 [OLFR], 103605113 [OLFR], 103585369 [OLFR], 103591281 [OLFR], 103591282 [OLFR], 103591287 [OLFR], 103591585 [OLFR], 103591592 [OLFR], 103598017 [OLFR], 103598031 [OLFR], 103598032 [OLFR], 103605194 [OLFR], 103605389 [OLFR], 103605391 [OLFR], 103605392 [OLFR], 103605478 [OLFR], 103585860 [OLFR], 103591808 [OLFR], 103591810 [OLFR], 103591812 [OLFR], 103591813 [OLFR], 103591815 [OLFR], 103605577 [OLFR], 103605578 [OLFR], 103605579 [OLFR], 103605881 [OLFR], 103605940 [OLFR], 103605942 [OLFR], 103605943 [OLFR], 103605944 [OLFR], 103606006 [OLFR], 103606007 [OLFR], 103606010 [OLFR], 103606013 [OLFR], 103606015 [OLFR], 103592289 [OLFR], 103592297 [OLFR], 103592300 [OLFR], 103592302 [OLFR], 103592303 [OLFR], 103598884 [OLFR], 103598885 [OLFR], 103598886 [OLFR], 103598887 [OLFR], 103598888 [OLFR], 103598889 [OLFR], 103598890 [OLFR], 103598892 [OLFR], 103598893 [OLFR], 103598894 [OLFR], 103598895 [OLFR], 103598897 [OLFR], 103598898 [OLFR], 103599055 [OLFR], 103599098 [OLFR], 103599099 [OLFR], 103599100 [OLFR], 103599101 [OLFR], 103599102 [OLFR], 103599103 [OLFR], 103599104 [OLFR], 103599105 [OLFR], 103599106 [OLFR], 103599107 [OLFR], 103599108 [OLFR], 103599197 [OLFR], 103599198 [OLFR], 103599200 [OLFR], 103599201 [OLFR], 103599202 [OLFR], 103599203 [OLFR], 103599204 [OLFR], 103599205 [OLFR], 103599206 [OLFR], 103606075 [OLFR], 103606076 [OLFR], 103606077 [OLFR], 103606078 [OLFR], 103606152 [OLFR], 103606326 [OLFR], 103606327 [OLFR], 103606328 [OLFR], 103606331 [OLFR], 103606358 [OLFR], 103599273 [OLFR], 103599274 [OLFR], 103599275 [OLFR], 103599276 [OLFR], 103599277 [OLFR], 103599281 [OLFR], 103599283 [OLFR], 103599284 [OLFR], 103599300 [OLFR], 103599309 [OLFR], 103599310 [OLFR], 103606639 [OLFR], 103606787 [OLFR], 103606798 [OLFR], 103606799 [OLFR], 103606801 [OLFR], 103607089 [OLFR], 103607090 [OLFR], 103607091 [OLFR], 103586885 [OLFR], 103599928 [OLFR], 103607137 [OLFR], 103607245 [OLFR], 103607247 [OLFR], 103607250 [OLFR], 103607251 [OLFR], 103607277 [OLFR], 103607278 [OLFR], 103607279 [OLFR], 103607281 [OLFR], 103607283 [OLFR], 103607329 [OLFR], 103607330 [OLFR], 103607331 [OLFR], 103607332 [OLFR], 103607333 [OLFR], 103607334 [OLFR], 103607406 [OLFR], 103607407 [OLFR], 103607409 [OLFR], 103607410 [OLFR], 103607411 [OLFR], 103607492 [OLFR], 103607493 [OLFR], 103607494 [OLFR], 103607495 [OLFR], 103587456 [OLFR], 103587463 [OLFR], 103587471 [OLFR], 103587479 [OLFR], 103587486 [OLFR], 103587554 [OLFR], 103587563 [OLFR], 103587573 [OLFR], 103593524 [OLFR], 103600458 [OLFR], 103600461 [OLFR], 103607661 [OLFR], 103607662 [OLFR], 103607663 [OLFR], 103607664 [OLFR], 103607695 [OLFR], 103607696 [OLFR], 103607752 [OLFR], 103607758 [OLFR], 103607762 [OLFR], 103607763 [OLFR], 103607766 [OLFR], 103607767 [OLFR], 103607854 [OLFR], 103607855 [OLFR], 103607856 [OLFR], 103607857 [OLFR], 103607860 [OLFR], 103607861 [OLFR], 103607869 [OLFR], 103607870 [OLFR], 103607886 [OLFR], 103607959 [OLFR], 103607963 [OLFR], 103607977 [OLFR], 103607990 [OLFR], 103607991 [OLFR], 103607993 [OLFR], 103607994 [OLFR], 103607995 [OLFR], 103607998 [OLFR], 103608015 [OLFR], 103608016 [OLFR], 103587581 [OLFR], 103600605 [OLFR], 103600606 [OLFR], 103600608 [OLFR], 103600609 [OLFR], 103600611 [OLFR], 103600612 [OLFR], 103600613 [OLFR], 103608113 [OLFR], 103608114 [OLFR], 103608115 [OLFR], 103608116 [OLFR], 103608119 [OLFR], 103608121 [OLFR], 103608160 [OLFR], 103608224 [OLFR], 103608225 [OLFR], 103608246 [OLFR], 103608247 [OLFR], 103608248 [OLFR], 103608273 [OLFR], 103608276 [OLFR], 103608279 [OLFR], 103608351 [OLFR], 103608354 [OLFR], 103608355 [OLFR], 103608377 [OLFR], 103608387 [OLFR], 103608388 [OLFR], 103608416 [OLFR], 103608418 [OLFR], 103608419 [OLFR], 103608422 [OLFR], 103608423 [OLFR], 103608556 [OLFR], 103608557 [OLFR], 103608580 [OLFR], 103608581 [OLFR], 103608603 [OLFR], 103608604 [OLFR], 103608606 [OLFR], 103608623 [OLFR], 103608624 [OLFR], 103608625 [OLFR], 103608626 [OLFR], 103608627 [OLFR], 103605196 [OLFR], 103605197 [OLFR], 103609623 [OLFR]) activates GNAL/GNB1/GNG13.
  GNAL/GNB1/GNG13 activates ADCY3.
  ADCY3 activates 3',5'-Cyclic AMP.
  3',5'-Cyclic AMP activates CNGA2/CNGA4/CNGB1.
  Calcium cation activates ANO2.
  Calcium cation activates NCALD by binding.
  NCALD activates GUCY2D.
  GUCY2D activates 3',5'-Cyclic GMP.
  3',5'-Cyclic GMP activates PRKG2 and CNGA3.
  GRK2/GRK3 inhibits 103594564 [OLFR] group by phosphorylation.
  3',5'-Cyclic AMP activates PRKACB/PRKACA.
  PRKACB/PRKACA inhibits 103594564 [OLFR] group by phosphorylation.
  ARRB2/ARRB1 inhibits 103594564 [OLFR] group by phosphorylation.
  RGS2 inhibits ADCY3.
  3',5'-Cyclic GMP activates PDE2A.
  Calcium cation activates CALML5 group (CALML5, CALM1, CALML4, CALM3, CALML6, 103601309 [CALM], 103601992 [CALM]) by binding.
  CALML5 group inhibits CNGA2/CNGA4/CNGB1.
  CALML5 group activates CAMK2G group (CAMK2G, CAMK2D, CAMK2A, CAMK2B) and PDE1A/PDE1B/PDE1C.
  CAMK2G group inhibits ADCY3 by phosphorylation.

Genes
  103594564: olfactory receptor 13J1 [K04257]
  103594571: putative olfactory receptor ENSP00000348552 [K04257]
  103601172: olfactory receptor 13A1 [K04257]
  103601176: olfactory receptor 2AP1-like [K04257]
  103608637: olfactory receptor 1102-like [K04257]
  103608639: olfactory receptor 8K3-like [K04257]
  103608640: olfactory receptor 8K3-like [K04257]
  103608648: olfactory receptor 5A1-like [K04257]
  103608649: olfactory receptor 5A1-like [K04257]
  103608650: olfactory receptor 5A1-like [K04257]
  103608719: olfactory receptor 10J4 [K04257]
  103608749: LOW QUALITY PROTEIN: olfactory receptor 481-like [K04257]
  103608750: olfactory receptor 10T2-like [K04257]
  103608751: LOW QUALITY PROTEIN: olfactory receptor 10T2-like [K04257]
  103608752: olfactory receptor 478-like [K04257]
  103608796: olfactory receptor 49-like [K04257]
  103608813: olfactory receptor 7C2-like [K04257]
  103608822: olfactory receptor 6C2-like [K04257]
  103608823: olfactory receptor 6C75-like [K04257]
  103608825: olfactory receptor 6C2-like [K04257]
  103608845: olfactory receptor 5T3 [K04257]
  103608846: olfactory receptor 5T3-like [K04257]
  103608847: olfactory receptor 1086-like [K04257]
  103608848: olfactory receptor 5T3-like [K04257]
  103608869: olfactory receptor 4D10-like [K04257]
  103608871: olfactory receptor 4D11 [K04257]
  103608873: olfactory receptor 10H1 isoform X1 [K04257]
  103608874: olfactory receptor 1F1-like [K04257]
  103608884: olfactory receptor 4X1 [K04257]
  103608885: LOW QUALITY PROTEIN: olfactory receptor 4X2 [K04257]
  103608886: olfactory receptor 4B1 [K04257]
  103608888: olfactory receptor 4B1-like [K04257]
  103608952: olfactory receptor 7D4-like [K04257]
  103608956: olfactory receptor 7D4-like [K04257]
  103608957: olfactory receptor 7D4-like [K04257]
  103608993: olfactory receptor 5M10 [K04257]
  103608994: olfactory receptor 1020-like [K04257]
  103609036: olfactory receptor 5A2 [K04257]
  103609037: olfactory receptor 4D10-like [K04257]
  103609038: olfactory receptor 5A1-like [K04257]
  103609048: olfactory receptor 4C16-like [K04257]
  103609049: olfactory receptor 4C6-like [K04257]
  103609051: olfactory receptor 4C15-like [K04257]
  103609064: olfactory receptor 6C4 [K04257]
  103609065: olfactory receptor 6C4-like [K04257]
  103609066: olfactory receptor 6C2-like [K04257]
  103609067: olfactory receptor 6C2-like [K04257]
  103609135: olfactory receptor 2T11 [K04257]
  103609136: olfactory receptor 2T27 [K04257]
  103609137: olfactory receptor 2H1-like [K04257]
  103609138: olfactory receptor 2T2 [K04257]
  103609142: olfactory receptor 52D1 [K04257]
  103609144: olfactory receptor 51I2 [K04257]
  103609146: olfactory receptor 51I2-like [K04257]
  103609147: olfactory receptor 5B3-like [K04257]
  103609149: olfactory receptor 52A1-like [K04257]
  103609151: olfactory receptor 52A5-like [K04257]
  103609152: olfactory receptor 5AN1-like [K04257]
  103609153: olfactory receptor 5A1-like [K04257]
  103588438: olfactory receptor 8G2-like [K04257]
  103588439: olfactory receptor 8G2-like [K04257]
  103588440: LOW QUALITY PROTEIN: olfactory receptor 8G2-like [K04257]
  103594816: putative olfactory receptor ENSP00000348552 [K04257]
  103601617: olfactory receptor 6K3-like [K04257]
  103601620: LOW QUALITY PROTEIN: olfactory receptor 6K2-like [K04257]
  103601621: LOW QUALITY PROTEIN: olfactory receptor 6K2-like [K04257]
  103601622: LOW QUALITY PROTEIN: olfactory receptor 6K3-like [K04257]
  103601834: olfactory receptor 52N4 [K04257]
  103601835: putative olfactory receptor 52P1 [K04257]
  103601838: olfactory receptor 52D1-like [K04257]
  103601839: olfactory receptor 52H1-like [K04257]
  103601840: putative olfactory receptor 56B2 [K04257]
  103601841: LOW QUALITY PROTEIN: olfactory receptor 56B1 [K04257]
  103601845: putative olfactory receptor 52P1 [K04257]
  103601846: olfactory receptor 52E4-like [K04257]
  103601847: olfactory receptor 52H1-like [K04257]
  103609181: olfactory receptor 5D18-like [K04257]
  103609195: putative olfactory receptor GPCRLTM7 [K04257]
  103609196: olfactory receptor 4F3/4F16/4F29-like [K04257]
  103609226: olfactory receptor 2A2-like [K04257]
  103609228: olfactory receptor 2A2-like [K04257]
  103609229: olfactory receptor 2A2-like [K04257]
  103609247: olfactory receptor 1J4-like [K04257]
  103609248: LOW QUALITY PROTEIN: olfactory receptor 1J4-like [K04257]
  103609249: olfactory receptor 1L8-like [K04257]
  103609250: olfactory receptor 1L8-like [K04257]
  103609278: olfactory receptor 51G2-like [K04257]
  103609279: olfactory receptor 51G2-like [K04257]
  103609280: olfactory receptor 51G2-like [K04257]
  103609281: olfactory receptor 51G2-like [K04257]
  103609313: olfactory receptor 5V1-like [K04257]
  103609350: LOW QUALITY PROTEIN: olfactory receptor 1444-like [K04257]
  103609414: olfactory receptor 2B11-like [K04257]
  103609415: olfactory receptor 2H2-like [K04257]
  103609426: olfactory receptor 11H7 [K04257]
  103609427: olfactory receptor 11H6 [K04257]
  103609428: olfactory receptor 11H6-like [K04257]
  103609429: LOW QUALITY PROTEIN: olfactory receptor 11H12-like [K04257]
  103609479: putative olfactory receptor 14L1 [K04257]
  103609516: olfactory receptor 5A1-like [K04257]
  103609528: olfactory receptor 7A17-like [K04257]
  103609547: olfactory receptor 4C45 [K04257]
  103609548: LOW QUALITY PROTEIN: olfactory receptor 4S1 [K04257]
  103609550: LOW QUALITY PROTEIN: olfactory receptor 4C3-like [K04257]
  103609574: olfactory receptor 1P1-like [K04257]
  103609579: LOW QUALITY PROTEIN: olfactory receptor 10AG1-like [K04257]
  103609589: olfactory receptor 4F6-like [K04257]
  103609591: olfactory receptor 4K14-like [K04257]
  103609592: olfactory receptor 4K14-like [K04257]
  103609621: olfactory receptor 5D18-like [K04257]
  103609625: olfactory receptor 5D18-like [K04257]
  103609641: olfactory receptor 5A1-like [K04257]
  103609642: olfactory receptor 5A1-like [K04257]
  103609662: olfactory receptor 51E2 [K04257]
  103609663: olfactory receptor 51F2-like [K04257]
  103609664: olfactory receptor 51F2-like [K04257]
  103609665: olfactory receptor 51F2-like [K04257]
  103609666: olfactory receptor 51F1-like [K04257]
  103609695: olfactory receptor 2G3-like [K04257]
  103588869: olfactory receptor 11A1-like [K04257]
  103601890: olfactory receptor 9K2-like [K04257]
  103601891: LOW QUALITY PROTEIN: olfactory receptor 9K2-like [K04257]
  103601892: olfactory receptor 10A7 [K04257]
  103601893: LOW QUALITY PROTEIN: olfactory receptor 9K2-like [K04257]
  103601894: olfactory receptor 9K2-like [K04257]
  103601895: olfactory receptor 12-like [K04257]
  103601898: olfactory receptor 10C1-like [K04257]
  103601899: LOW QUALITY PROTEIN: olfactory receptor 10A2-like [K04257]
  103601900: olfactory receptor 10A7-like [K04257]
  103601996: olfactory receptor 8A1 [K04257]
  103602000: olfactory receptor 8B12-like [K04257]
  103602001: olfactory receptor 8B12-like [K04257]
  103602004: olfactory receptor 8B12-like [K04257]
  103602022: olfactory receptor 2Z1 [K04257]
  103602273: olfactory receptor 12-like [K04257]
  103609711: putative olfactory receptor 10D3 [K04257]
  103609754: putative olfactory receptor 52P1 [K04257]
  103609756: olfactory receptor 52A1-like [K04257]
  103609757: LOW QUALITY PROTEIN: olfactory receptor 52K1-like [K04257]
  103609791: olfactory receptor 1052-like [K04257]
  103609808: olfactory receptor 7A17-like [K04257]
  103609837: olfactory receptor 2S2-like [K04257]
  103609838: LOW QUALITY PROTEIN: olfactory receptor 2S2-like [K04257]
  103609857: olfactory receptor 2M2-like [K04257]
  103609875: olfactory receptor 7G1-like [K04257]
  103609876: olfactory receptor 7G2-like [K04257]
  103609877: olfactory receptor 7C1-like [K04257]
  103609886: olfactory receptor 2A2-like [K04257]
  103609888: olfactory receptor 1G1-like [K04257]
  103609889: olfactory receptor 1A1 [K04257]
  103609892: olfactory receptor 6B3-like [K04257]
  103609897: olfactory receptor 1A1-like [K04257]
  103609935: olfactory receptor 1J2 [K04257]
  103609936: olfactory receptor 1J4-like [K04257]
  103609937: olfactory receptor 1J1 [K04257]
  103609972: olfactory receptor 51A4 [K04257]
  103609973: olfactory receptor 51G1 [K04257]
  103609974: olfactory receptor 51A7-like [K04257]
  103609975: olfactory receptor 51A4-like [K04257]
  103609990: olfactory receptor 8S1-like [K04257]
  103609991: olfactory receptor 8S1-like [K04257]
  103609992: olfactory receptor 8S1-like [K04257]
  103610014: olfactory receptor 2W3 [K04257]
  103610030: olfactory receptor 52D1-like [K04257]
  103610031: olfactory receptor 52B2-like [K04257]
  103610033: olfactory receptor 52K2-like [K04257]
  103610034: olfactory receptor 52E4-like [K04257]
  103610074: olfactory receptor 2A12-like [K04257]
  103610075: olfactory receptor 2A12-like [K04257]
  103610078: olfactory receptor 5G3-like [K04257]
  103610106: olfactory receptor 4D6-like [K04257]
  103610107: olfactory receptor 4D6 [K04257]
  103610108: olfactory receptor 5A1 [K04257]
  103610147: olfactory receptor 10Z1 [K04257]
  103610148: olfactory receptor 6P1 [K04257]
  103610149: olfactory receptor 6Y1 [K04257]
  103610150: olfactory receptor 6N2-like [K04257]
  103610151: olfactory receptor 10X1 [K04257]
  103610178: olfactory receptor 4C16-like [K04257]
  103610200: LOW QUALITY PROTEIN: olfactory receptor 56A4-like [K04257]
  103610201: LOW QUALITY PROTEIN: olfactory receptor 56A4-like [K04257]
  103610205: olfactory receptor 5L2-like [K04257]
  103610206: olfactory receptor 52B4-like [K04257]
  103610210: olfactory receptor 52B4-like [K04257]
  103610233: LOW QUALITY PROTEIN: olfactory receptor 5F1-like [K04257]
  103610234: olfactory receptor 5AS1-like [K04257]
  103610250: olfactory receptor 6C2-like [K04257]
  103610256: olfactory receptor 8K3-like [K04257]
  103610257: olfactory receptor 8K1 [K04257]
  103581100: olfactory receptor 51F2-like [K04257]
  103581102: olfactory receptor 2A12-like [K04257]
  103581104: olfactory receptor 5D18-like [K04257]
  103581105: olfactory receptor 5L1-like [K04257]
  103581117: olfactory receptor 5D18-like [K04257]
  103581123: olfactory receptor 5D14-like [K04257]
  103581128: olfactory receptor 7D4-like [K04257]
  103581130: olfactory receptor 7C1-like [K04257]
  103581163: olfactory receptor 5D13-like [K04257]
  103581169: olfactory receptor 2A1/2A42-like [K04257]
  103581183: olfactory receptor 7A10-like [K04257]
  103581184: olfactory receptor 7A17-like [K04257]
  103581185: olfactory receptor 52B6-like [K04257]
  103581186: olfactory receptor 52B6-like [K04257]
  103581187: olfactory receptor 52B6-like [K04257]
  103581192: olfactory receptor 8K3-like [K04257]
  103581204: LOW QUALITY PROTEIN: olfactory receptor 52N5-like [K04257]
  103581205: olfactory receptor 52N1 [K04257]
  103581210: olfactory receptor 4F15-like [K04257]
  103581232: olfactory receptor 9Q1-like [K04257]
  103581233: olfactory receptor 9Q2-like [K04257]
  103581261: olfactory receptor 5B17-like [K04257]
  103581263: olfactory receptor 4K3 [K04257]
  103581331: olfactory receptor 1L8-like [K04257]
  103581332: olfactory receptor 1L8-like [K04257]
  103581341: olfactory receptor 52L1 [K04257]
  103581342: olfactory receptor 52K1-like [K04257]
  103581349: olfactory receptor 5D18-like [K04257]
  103581350: olfactory receptor 5L1-like [K04257]
  103581361: olfactory receptor 5D18-like [K04257]
  103581375: olfactory receptor 1L8-like [K04257]
  103581380: olfactory receptor 1N1-like [K04257]
  103581394: olfactory receptor 51T1 [K04257]
  103581395: olfactory receptor 51A7 [K04257]
  103581396: putative olfactory receptor 51H1 [K04257]
  103581400: olfactory receptor 5B12-like [K04257]
  103581407: LOW QUALITY PROTEIN: olfactory receptor 8K3-like [K04257]
  103581408: LOW QUALITY PROTEIN: olfactory receptor 8K3-like [K04257]
  103581410: olfactory receptor 4C6-like [K04257]
  103581411: LOW QUALITY PROTEIN: olfactory receptor 4C15 [K04257]
  103581412: olfactory receptor 4C11-like [K04257]
  103602537: olfactory receptor 7G1-like [K04257]
  103602538: olfactory receptor 7G2-like [K04257]
  103602541: olfactory receptor 7G1-like [K04257]
  103602648: olfactory receptor 2A2-like [K04257]
  103602650: olfactory receptor 13 [K04257]
  103602651: olfactory receptor 2A1/2A42-like [K04257]
  103602652: olfactory receptor 2A1/2A42 [K04257]
  103602654: olfactory receptor 2A2-like [K04257]
  103602655: olfactory receptor 2A2 [K04257]
  103602691: olfactory receptor 10A3 [K04257]
  103602692: olfactory receptor 10A3-like [K04257]
  103602693: olfactory receptor 10A3-like [K04257]
  103602694: olfactory receptor 10A3-like [K04257]
  103602695: olfactory receptor 10A6 [K04257]
  103602696: olfactory receptor 10A3-like [K04257]
  103602697: olfactory receptor 10A3-like [K04257]
  103610263: olfactory receptor 1038-like [K04257]
  103610300: olfactory receptor 5D13-like [K04257]
  103610324: olfactory receptor 10T2-like [K04257]
  103610325: olfactory receptor 10K1 [K04257]
  103610326: olfactory receptor 10R2 [K04257]
  103610338: olfactory receptor 24 [K04257]
  103610339: olfactory receptor 7G2-like [K04257]
  103610341: olfactory receptor 7G2-like [K04257]
  103610367: olfactory receptor 6N2-like [K04257]
  103610368: olfactory receptor 6N1 [K04257]
  103610369: olfactory receptor 6N1-like [K04257]
  103610370: olfactory receptor 6N2 [K04257]
  103610376: olfactory receptor 5T2-like [K04257]
  103610411: olfactory receptor 5AK2-like [K04257]
  103610412: olfactory receptor 5AK2-like [K04257]
  103610428: olfactory receptor 51L1-like [K04257]
  103610429: olfactory receptor 52D1-like [K04257]
  103610430: olfactory receptor 51L1-like [K04257]
  103610464: olfactory receptor 5D18-like [K04257]
  103610465: olfactory receptor 5D18-like [K04257]
  103610495: LOW QUALITY PROTEIN: olfactory receptor 4C12-like [K04257]
  103610496: olfactory receptor 4C5-like [K04257]
  103610497: olfactory receptor 4C45-like [K04257]
  103610500: LOW QUALITY PROTEIN: olfactory receptor 5L1-like [K04257]
  103610502: olfactory receptor 5D18-like [K04257]
  103610520: LOW QUALITY PROTEIN: olfactory receptor 2D3-like [K04257]
  103610532: olfactory receptor 2D3 [K04257]
  103610533: olfactory receptor 2AG2-like [K04257]
  103610551: olfactory receptor 5M3-like [K04257]
  103610552: LOW QUALITY PROTEIN: olfactory receptor 5M9-like [K04257]
  103610553: olfactory receptor 5M8-like [K04257]
  103610554: LOW QUALITY PROTEIN: olfactory receptor 1030-like [K04257]
  103610557: olfactory receptor 5M3 [K04257]
  103610567: olfactory receptor 4C11-like [K04257]
  103610589: putative olfactory receptor 2W6 [K04257]
  103610619: olfactory receptor 12D2 [K04257]
  103610623: olfactory receptor 4D9 [K04257]
  103610637: olfactory receptor 7A10-like [K04257]
  103610655: olfactory receptor 4F3/4F16/4F29 [K04257]
  103610687: olfactory receptor 52B4-like [K04257]
  103610699: olfactory receptor 5D18 [K04257]
  103610719: olfactory receptor 51G2-like [K04257]
  103610720: LOW QUALITY PROTEIN: olfactory receptor 51A4-like [K04257]
  103610721: olfactory receptor 52J3-like [K04257]
  103610725: olfactory receptor 5T1-like [K04257]
  103610727: olfactory receptor 5T2-like [K04257]
  103610730: olfactory receptor 7D4-like [K04257]
  103610731: olfactory receptor 7E24-like [K04257]
  103610751: olfactory receptor 5K3-like [K04257]
  103610752: olfactory receptor 6C65 [K04257]
  103610753: olfactory receptor 6C76 [K04257]
  103610775: olfactory receptor 1038-like [K04257]
  103610791: olfactory receptor 5W2-like [K04257]
  103610830: olfactory receptor 145 [K04257]
  103610848: olfactory receptor 5L1-like [K04257]
  103610853: LOW QUALITY PROTEIN: olfactory receptor 5A1-like [K04257]
  103581426: olfactory receptor 1S1-like [K04257]
  103581463: olfactory receptor 56A4-like [K04257]
  103581489: olfactory receptor 52E4 [K04257]
  103581490: olfactory receptor 52E8-like [K04257]
  103581491: olfactory receptor 52E5-like [K04257]
  103581512: olfactory receptor 2D3-like [K04257]
  103581524: olfactory receptor 2A5 [K04257]
  103581536: putative olfactory receptor ENSP00000348552 isoform X1 [K04257]
  103581538: putative olfactory receptor 10D4 [K04257]
  103581545: olfactory receptor-like protein OLF3 [K04257]
  103581558: olfactory receptor 8B12-like [K04257]
  103581569: olfactory receptor 502 [K04257]
  103581570: olfactory receptor 502-like [K04257]
  103581573: olfactory receptor 5M10-like [K04257]
  103581577: olfactory receptor 7A10-like [K04257]
  103581589: olfactory receptor 5AS1-like [K04257]
  103581590: LOW QUALITY PROTEIN: olfactory receptor 10AG1-like [K04257]
  103581602: olfactory receptor 5D14-like [K04257]
  103581603: olfactory receptor 5D18-like [K04257]
  103581611: LOW QUALITY PROTEIN: olfactory receptor 5AC1-like [K04257]
  103581618: olfactory receptor 52B4-like [K04257]
  103581630: olfactory receptor 2A2-like [K04257]
  103581648: olfactory receptor 1A1-like [K04257]
  103581664: olfactory receptor 8U9 [K04257]
  103581665: olfactory receptor 8J1-like [K04257]
  103581668: olfactory receptor 5AL1-like [K04257]
  103581669: olfactory receptor 1038 [K04257]
  103581670: olfactory receptor 5AL1-like [K04257]
  103581675: olfactory receptor 7A17-like [K04257]
  103581686: olfactory receptor 5D18-like [K04257]
  103581687: olfactory receptor 5L1-like [K04257]
  103581688: olfactory receptor 5D18-like [K04257]

This pathway is Olfactory transduction - Galeopterus variegatus (Sunda flying lemur).
KEGG pathway gvr04740
Class: Organismal Systems > Sensory system

Within the compact cilia of the olfactory receptor neurons (ORNs) a cascade of enzymatic activity transduces the binding of an odorant molecule to a receptor into an electrical signal that can be transmitted to the brain. Odorant molecules bind to a receptor protein (R) coupled to an olfactory specific Gs-protein (G) and activate a type III adenylyl cyclase (AC), increasing intracellular cAMP levels. cAMP targets an olfactory-specific cyclic-nucleotide gated ion channel (CNG), allowing cations, particularly Na and Ca, to flow down their electrochemical gradients into the cell, depolarizing the ORN. Furthermore, the Ca entering the cell is able to activate a Ca-activated Cl channel, which would allow Cl to flow out of the cell, thus further increasing the depolarization. Elevated intracellular Ca causes adaptation by at least two different molecular steps: inhibition of the activity of adenylyl cyclase via CAMKII-dependent phosphorylation and down-regulation of the affinity of the CNG channel to cAMP.
